L-kynurenine degradation in Penicillium antarcticum

Class: Amino-acid degradation. Proteins placed by automatic annotation (unreviewed entries).

Sub-pathway: L-alanine and anthranilate from L-kynurenine
Step 1 of 1: kynureninase (EC 3.7.1.3). Genes: BNA5 (PENANT_c025G10688, A0A1V6PYJ1)
  L-kynurenine + H2O = anthranilate + L-alanine + H(+) [RHEA:16813]
  3-hydroxy-L-kynurenine + H2O = 3-hydroxyanthranilate + L-alanine + H(+) [RHEA:25143]
Step 1 of 1: kynureninase (EC 3.7.1.3). Genes: BNA5 (PENANT_c059G03394, A0A1V6PQ96)
  3-hydroxy-L-kynurenine + H2O = 3-hydroxyanthranilate + L-alanine + H(+) [RHEA:25143]
  L-kynurenine + H2O = anthranilate + L-alanine + H(+) [RHEA:16813]
